A KEGG organism pathway
Organism: Gordonia insulae (Prokaryotes > Bacteria > Actinomycetota > Gordonia)
Projected from a reference pathway through KEGG orthologs, so not all of it need apply to this organism.

## Reaction sequence 1
(1) Phosphatidate => CDP-diacylglycerol. CTP + Phosphatidate <=> Diphosphate + CDP-diacylglycerol (R01799, EC 2.7.7.41). Catalysed by phosphatidate cytidylyltransferase: cdsA (D7316_00630).
(2) CDP-diacylglycerol => Phosphatidylserine. CDP-diacylglycerol + L-Serine <=> CMP + Phosphatidylserine (R01800, EC 2.7.8.8). Catalysed by CDP-diacylglycerol---serine O-phosphatidyltransferase: D7316_02795.
(3) Phosphatidylserine => Phosphatidylethanolamine. Phosphatidylserine <=> Phosphatidylethanolamine + CO2 (R02055, EC 4.1.1.65). Catalysed by phosphatidylserine decarboxylase: psd (D7316_02794).

## Further reactions
  1,2-Diacyl-sn-glycerol => Phosphatidate. ATP + 1,2-Diacyl-sn-glycerol <=> ADP + Phosphatidate (R02240, EC 2.7.1.107). Catalysed by diacylglycerol kinase (ATP): dagK_1 (D7316_03612).
  Phosphatidylcholine => Choline phosphate + 1,2-Diacyl-sn-glycerol. Phosphatidylcholine + H2O <=> 1,2-Diacyl-sn-glycerol + Choline phosphate (R01312, EC 3.1.4.3). Catalysed by phospholipase C: plcA (D7316_01625).
  sn-Glycero-3-phosphocholine => sn-Glycerol 3-phosphate + Choline. sn-Glycero-3-phosphocholine + H2O <=> Choline + sn-Glycerol 3-phosphate (R01030, EC 3.1.4.46). Catalysed by glycerophosphoryl diester phosphodiesterase: glpQ1 (D7316_03501).
  sn-Glycerol 3-phosphate <=> Glycerone phosphate. sn-Glycerol 3-phosphate + NAD+ <=> Glycerone phosphate + NADH + H+ (R00842, EC 1.1.1.94). Catalysed by glycerol-3-phosphate dehydrogenase (NAD(P)+): gpsA (D7316_00063).
  1-Acyl-sn-glycerol 3-phosphate => Phosphatidate. Phosphatidate + CoA <=> 1-Acyl-sn-glycerol 3-phosphate + Acyl-CoA (R02241, EC 2.3.1.51). Catalysed by 1-acyl-sn-glycerol-3-phosphate acyltransferase: D7316_00249.
  sn-Glycerol 3-phosphate <=> Glycerone phosphate. sn-Glycerol 3-phosphate + NADP+ <=> Glycerone phosphate + NADPH + H+ (R00844, EC 1.1.1.94). Catalysed by glycerol-3-phosphate dehydrogenase (NAD(P)+): gpsA.
  sn-Glycerol 3-phosphate <=> Glycerone phosphate. sn-Glycerol 3-phosphate + FAD <=> Glycerone phosphate + FADH2 (R00848, EC 1.1.5.3). Catalysed by glycerol-3-phosphate dehydrogenase: glpD2 (D7316_01466), glpD1 (D7316_03610).
  sn-Glycerol 3-phosphate => 1-Acyl-sn-glycerol 3-phosphate. sn-Glycerol 3-phosphate + Acyl-CoA <=> 1-Acyl-sn-glycerol 3-phosphate + CoA (R00851, EC 2.3.1.15). Catalysed by glycerol-3-phosphate O-acyltransferase: plsB1 (D7316_04125).
  Phosphatidylethanolamine => Ethanolamine phosphate + 1,2-Diacyl-sn-glycerol. Phosphatidylethanolamine + H2O <=> 1,2-Diacyl-sn-glycerol + Ethanolamine phosphate (R02052, EC 3.1.4.3). Catalysed by phospholipase C: plcA.
  Ethanolamine <=> Acetaldehyde. Ethanolamine <=> Acetaldehyde + Ammonia (R00749, EC 4.3.1.7). Catalysed by ethanolamine ammonia-lyase large subunit: eutB (D7316_03398); ethanolamine ammonia-lyase small subunit: eutC (D7316_03399).
  sn-Glycero-3-phosphoethanolamine => Ethanolamine + sn-Glycerol 3-phosphate. sn-Glycero-3-phosphoethanolamine + H2O <=> Ethanolamine + sn-Glycerol 3-phosphate (R01470, EC 3.1.4.46). Catalysed by glycerophosphoryl diester phosphodiesterase: glpQ1.
  CDP-diacylglycerol => Phosphatidate. CDP-diacylglycerol + H2O <=> CMP + Phosphatidate (R01797, EC 3.6.1.26). Catalysed by CDP-diacylglycerol pyrophosphatase: cdh_1 (D7316_04903), cdh_2 (D7316_04904).
  CDP-diacylglycerol => Phosphatidylglycerophosphate. CDP-diacylglycerol + sn-Glycerol 3-phosphate <=> CMP + Phosphatidylglycerophosphate (R01801, EC 2.7.8.5). Catalysed by CDP-diacylglycerol---glycerol-3-phosphate 3-phosphatidyltransferase: pgsA2 (D7316_00717).
  Phosphatidylglycerol => 1,2-Diacyl-sn-glycerol + 1,2-Diacyl-sn-glycerol. Phosphatidylglycerol + H2O <=> 1,2-Diacyl-sn-glycerol + sn-Glycerol 3-phosphate (R02027, EC 3.1.4.3). Catalysed by phospholipase C: plcA.
  CDP-diacylglycerol + Phosphatidylglycerol => Cardiolipin. Phosphatidylglycerol + CDP-diacylglycerol <=> Cardiolipin + CMP (R02030, EC 2.7.8.41). Catalysed by cardiolipin synthase (CMP-forming): pgsA1_2 (D7316_01257).

This pathway is Glycerophospholipid metabolism - Gordonia insulae.
KEGG pathway gom00564
Class: Metabolism > Lipid metabolism

## Modules complete in this genome
  Phosphatidylethanolamine (PE) biosynthesis, PA => PS => PE (M00093)
